Biotin metabolism in Cenarchaeum symbiosum (strain A)
Subsystem of Path2Models BMID000000141317, a genome-scale metabolic model of Cenarchaeum symbiosum (strain A). It holds 7 reactions and 5 genes.
The model assigns no subsystems; reactions are grouped by the KEGG pathway of their KEGG reaction, so a group may be only a fragment of its pathway. Arrows are two-way because the pipeline did not curate directions.

1. Biotinyl-5'-AMP:apo-[carboxylase] ligase (AMP-forming) (MNXR48741_i), EC 6.3.4.10, 6.3.4.11, 6.3.4.15, 6.3.4.9
   H(+) + AMP + Holo-[carboxylase] ⇌ biotinyl-5'-AMP + Apo-[carboxylase]  (intracellular)
   Genes: CENSYa_1337

2. biotin:CoA ligase (AMP-forming) (MNXR934_i), EC 6.2.1.11, 6.3.4.10, 6.3.4.11, 6.3.4.15, 6.3.4.9
   H(+) + ATP + biotin ⇌ diphosphate(3-) + biotinyl-5'-AMP  (intracellular)
   Genes: CENSYa_1337

3. dethiobiotin:sulfur sulfurtransferase (MNXR59220_i), EC 2.8.1.6
   2 H(+) + dethiobiotin(1-) + 2 S-adenosyl-L-methionine + 2 e(-) + a sulfur acceptor ⇌ biotin + 2 5'-deoxyadenosine + 2 L-methionine zwitterion  (intracellular)
   Genes: CENSYa_0981

4. 7,8-Diaminononanoate:carbon-dioxide cyclo-ligase (MNXR1455_i), EC 6.3.3.3
   3 H(+) + dethiobiotin(1-) + ADP + phosphate ⇌ 7,8-diaminononanoate cation + CO(2) + ATP  (intracellular)
   Genes: CENSYa_0979

5. S-Adenosyl-L-methionine:8-amino-7-oxononanoate aminotransferase (MNXR700_i), EC 2.6.1.62
   8-amino-7-oxononanoic acid zwitterion + S-adenosyl-L-methionine ⇌ 7,8-diaminononanoate cation + S-adenosyl-4-methylthio-2-oxobutanoate  (intracellular)
   Genes: CENSYa_0980

6. 3-hydroxyglutaryl-[acp]-methyl-ester:NADP+ oxidoreductase (MNXR61368_i), EC 1.1.1.100
   H(+) + NADPH + 3-Ketoglutaryl-[acp] methyl ester ⇌ NADP(+) + 3-Hydroxyglutaryl-[acp] methyl ester  (intracellular)
   Genes: CENSYa_1972

7. 3-hydroxypimeloyl-[acp]-methyl-ester:NADP+ oxidoreductase (MNXR61372_i), EC 1.1.1.100
   H(+) + NADPH + 3-Ketopimeloyl-[acp] methyl ester ⇌ NADP(+) + 3-Hydroxypimeloyl-[acp] methyl ester  (intracellular)
   Genes: CENSYa_1972

Genes: CENSYa_1337, CENSYa_0981, CENSYa_0979, CENSYa_0980, CENSYa_1972